One subsystem of AGORA2 Helicobacter pullorum MIT 98 5489, a genome-scale metabolic model of Helicobacter pullorum MIT 98 5489, version 2.01: 109 reactions and 7 genes.
Reactions are grouped by the subsystem they have in other AGORA2 strains.

reaction | equation | compartment | EC | gene rule | PMID
2-methylpropionyl-ACPmalonyl-[acyl-carrier-protein] C-acyltransferase (decarboxylating) | 2-methylpropionyl-ACP,isobutyryl-ACP + proton + Malonyl-[acyl-carrier protein] → 4-methyl-3-oxo-pentanoyl-ACP + acyl carrier protein + Carbon dioxide | cytoplasm | 2.3.1.41 | 537972.5.peg.607 and 537972.5.peg.940 | -
4-methyl-3-oxo-pentanoyl-ACPNADP+ oxidoreductase | 4-methyl-3-oxo-pentanoyl-ACP + proton + Nicotinamide adenine dinucleotide phosphate - reduced ⇌ 4-methyl-3-hydroxy-pentanoyl-ACP + Nicotinamide adenine dinucleotide phosphate | cytoplasm | 1.1.1.100 | 537972.5.peg.1354 or 537972.5.peg.942 | -
4-methyl-3-hydroxy-pentanoyl-ACP hydro-lyase | 4-methyl-3-hydroxy-pentanoyl-ACP → 4-methyl-trans-pent-2-enoyl-ACP + Water | cytoplasm | 4.2.1.59 | 537972.5.peg.294 | -
4-methyl-trans-pent-2-enoyl-ACPNAD+ oxidoreductase (A-specific) | 4-methyl-trans-pent-2-enoyl-ACP + proton + Nicotinamide adenine dinucleotide - reduced → 4-methyl-pentanoyl-ACP + Nicotinamide adenine dinucleotide | cytoplasm | 1.3.1.9 | 537972.5.peg.867 | -
4-methyl-pentanoyl-ACPmalonyl-[acyl-carrier-protein] C-acyltransferase (decarboxylating) | 4-methyl-pentanoyl-ACP + proton + Malonyl-[acyl-carrier protein] → 6-methyl-3-oxo-heptanoyl-ACP + acyl carrier protein + Carbon dioxide | cytoplasm | 2.3.1.41 | 537972.5.peg.607 and 537972.5.peg.940 | -
6-methyl-3-oxo-heptanoyl-ACPNADP+ oxidoreductase | 6-methyl-3-oxo-heptanoyl-ACP + proton + Nicotinamide adenine dinucleotide phosphate - reduced ⇌ 6-methyl-3-hydroxy-heptanoyl-ACP + Nicotinamide adenine dinucleotide phosphate | cytoplasm | 1.1.1.100 | 537972.5.peg.1354 or 537972.5.peg.942 | -
6-methyl-3-hydroxy-heptanoyl-ACP hydro-lyase | 6-methyl-3-hydroxy-heptanoyl-ACP → 6-methyl-trans-hept-2-enoyl-ACP + Water | cytoplasm | 4.2.1.59 | 537972.5.peg.294 | -
6-methyl-trans-hept-2-enoyl-ACPNAD+ oxidoreductase (A-specific) | 6-methyl-trans-hept-2-enoyl-ACP + proton + Nicotinamide adenine dinucleotide - reduced → 6-methyl-heptanoyl-ACP + Nicotinamide adenine dinucleotide | cytoplasm | 1.3.1.9 | 537972.5.peg.867 | -
6-methyl-heptanoyl-ACPmalonyl-[acyl-carrier-protein] C-acyltransferase (decarboxylating) | 6-methyl-heptanoyl-ACP + proton + Malonyl-[acyl-carrier protein] → 8-methyl-3-oxo-nonanoyl-ACP + acyl carrier protein + Carbon dioxide | cytoplasm | 2.3.1.41 | 537972.5.peg.607 and 537972.5.peg.940 | -
8-methyl-3-oxo-nonanoyl-ACPNADP+ oxidoreductase | 8-methyl-3-oxo-nonanoyl-ACP + proton + Nicotinamide adenine dinucleotide phosphate - reduced ⇌ 8-methyl-3-hydroxy-nonanoyl-ACP + Nicotinamide adenine dinucleotide phosphate | cytoplasm | 1.1.1.100 | 537972.5.peg.1354 or 537972.5.peg.942 | -
8-methyl-3-hydroxy-nonanoyl-ACP hydro-lyase | 8-methyl-3-hydroxy-nonanoyl-ACP → 8-methyl-trans-non-2-enoyl-ACP + Water | cytoplasm | 4.2.1.59 | 537972.5.peg.294 | -
8-methyl-trans-non-2-enoyl-ACPNAD+ oxidoreductase (A-specific) | 8-methyl-trans-non-2-enoyl-ACP + proton + Nicotinamide adenine dinucleotide - reduced → 8-methyl-nonanoyl-ACP + Nicotinamide adenine dinucleotide | cytoplasm | 1.3.1.9 | 537972.5.peg.867 | -
8-methyl-nonanoyl-ACPmalonyl-[acyl-carrier-protein] C-acyltransferase (decarboxylating) | 8-methyl-nonanoyl-ACP + proton + Malonyl-[acyl-carrier protein] → 10-methyl-3-oxo-undecanoyl-ACP + acyl carrier protein + Carbon dioxide | cytoplasm | 2.3.1.41 | 537972.5.peg.607 and 537972.5.peg.940 | -
10-methyl-3-oxo-undecanoyl-ACPNADP+ oxidoreductase | 10-methyl-3-oxo-undecanoyl-ACP + proton + Nicotinamide adenine dinucleotide phosphate - reduced ⇌ 10-methyl-3-hydroxy-undecanoyl-ACP + Nicotinamide adenine dinucleotide phosphate | cytoplasm | 1.1.1.100 | 537972.5.peg.1354 or 537972.5.peg.942 | -
10-methyl-3-hydroxy-undecanoyl-ACP hydro-lyase | 10-methyl-3-hydroxy-undecanoyl-ACP → 10-methyl-trans-undec-2-enoyl-ACP + Water | cytoplasm | 4.2.1.59 | 537972.5.peg.294 | -
10-methyl-trans-undec-2-enoyl-ACPNAD+ oxidoreductase (A-specific) | 10-methyl-trans-undec-2-enoyl-ACP + proton + Nicotinamide adenine dinucleotide - reduced → 10-methyl-undecanoyl-ACP + Nicotinamide adenine dinucleotide | cytoplasm | 1.3.1.9 | 537972.5.peg.867 | -
10-methyl-undecanoyl-ACPmalonyl-[acyl-carrier-protein] C-acyltransferase (decarboxylating) | 10-methyl-undecanoyl-ACP + proton + Malonyl-[acyl-carrier protein] → 12-methyl-3-oxo-tridecanoyl-ACP + acyl carrier protein + Carbon dioxide | cytoplasm | 2.3.1.41 | 537972.5.peg.607 and 537972.5.peg.940 | -
12-methyl-3-oxo-tridecanoyl-ACPNADP+ oxidoreductase | 12-methyl-3-oxo-tridecanoyl-ACP + proton + Nicotinamide adenine dinucleotide phosphate - reduced ⇌ 12-methyl-3-hydroxy-tridecanoyl-ACP + Nicotinamide adenine dinucleotide phosphate | cytoplasm | 1.1.1.100 | 537972.5.peg.1354 or 537972.5.peg.942 | -
12-methyl-3-hydroxy-tridecanoyl-ACP hydro-lyase | 12-methyl-3-hydroxy-tridecanoyl-ACP → 12-methyl-trans-tridec-2-enoyl-ACP + Water | cytoplasm | 4.2.1.59 | 537972.5.peg.294 | -
12-methyl-trans-tridec-2-enoyl-ACPNAD+ oxidoreductase (A-specific) | 12-methyl-trans-tridec-2-enoyl-ACP + proton + Nicotinamide adenine dinucleotide - reduced → 12-methyl-tridecanoyl-ACP + Nicotinamide adenine dinucleotide | cytoplasm | 1.3.1.9 | 537972.5.peg.867 | -
12-methyl-tridecanoyl-ACPmalonyl-[acyl-carrier-protein] C-acyltransferase (decarboxylating) | 12-methyl-tridecanoyl-ACP + proton + Malonyl-[acyl-carrier protein] → 14-methyl-3-oxo-pentadecanoyl-ACP + acyl carrier protein + Carbon dioxide | cytoplasm | 2.3.1.41 | 537972.5.peg.607 and 537972.5.peg.940 | -
14-methyl-3-oxo-pentadecanoyl-ACPNADP+ oxidoreductase | 14-methyl-3-oxo-pentadecanoyl-ACP + proton + Nicotinamide adenine dinucleotide phosphate - reduced ⇌ 14-methyl-3-hydroxy-pentadecanoyl-ACP + Nicotinamide adenine dinucleotide phosphate | cytoplasm | 1.1.1.100 | 537972.5.peg.1354 or 537972.5.peg.942 | -
14-methyl-3-hydroxy-pentadecanoyl-ACP hydro-lyase | 14-methyl-3-hydroxy-pentadecanoyl-ACP → 14-methyl-trans-pentadec-2-enoyl-ACP + Water | cytoplasm | 4.2.1.59 | 537972.5.peg.294 | -
14-methyl-trans-pentadec-2-enoyl-ACPNAD+ oxidoreductase (A-specific) | 14-methyl-trans-pentadec-2-enoyl-ACP + proton + Nicotinamide adenine dinucleotide - reduced → 14-methyl-pentadecanoyl-ACP + Nicotinamide adenine dinucleotide | cytoplasm | 1.3.1.9 | 537972.5.peg.867 | -
3-methylbutanoyl-ACPmalonyl-[acyl-carrier-protein] C-acyltransferase (decarboxylating) | 3-methylbutanoyl-ACP,isovaleryl-ACP + proton + Malonyl-[acyl-carrier protein] → 5-methyl-3-oxo-hexanoyl-ACP + acyl carrier protein + Carbon dioxide | cytoplasm | 2.3.1.41 | 537972.5.peg.607 and 537972.5.peg.940 | -
5-methyl-3-oxo-hexanoyl-ACPNADP+ oxidoreductase | 5-methyl-3-oxo-hexanoyl-ACP + proton + Nicotinamide adenine dinucleotide phosphate - reduced ⇌ 5-methyl-3-hydroxy-hexanoyl-ACP + Nicotinamide adenine dinucleotide phosphate | cytoplasm | 1.1.1.100 | 537972.5.peg.1354 or 537972.5.peg.942 | -
5-methyl-3-hydroxy-hexanoyl-ACP hydro-lyase | 5-methyl-3-hydroxy-hexanoyl-ACP → 5-methyl-trans-hex-2-enoyl-ACP + Water | cytoplasm | 4.2.1.59 | 537972.5.peg.294 | -
5-methyl-trans-hex-2-enoyl-ACPNAD+ oxidoreductase (A-specific) | 5-methyl-trans-hex-2-enoyl-ACP + proton + Nicotinamide adenine dinucleotide - reduced → 5-methyl-hexanoyl-ACP + Nicotinamide adenine dinucleotide | cytoplasm | 1.3.1.9 | 537972.5.peg.867 | -
5-methyl-hexanoyl-ACPmalonyl-[acyl-carrier-protein] C-acyltransferase (decarboxylating) | 5-methyl-hexanoyl-ACP + proton + Malonyl-[acyl-carrier protein] → 7-methyl-3-oxo-octanoyl-ACP + acyl carrier protein + Carbon dioxide | cytoplasm | 2.3.1.41 | 537972.5.peg.607 and 537972.5.peg.940 | -
7-methyl-3-oxo-octanoyl-ACPNADP+ oxidoreductase | 7-methyl-3-oxo-octanoyl-ACP + proton + Nicotinamide adenine dinucleotide phosphate - reduced ⇌ 7-methyl-3-hydroxy-octanoyl-ACP + Nicotinamide adenine dinucleotide phosphate | cytoplasm | 1.1.1.100 | 537972.5.peg.1354 or 537972.5.peg.942 | -
7-methyl-3-hydroxy-octanoyl-ACP hydro-lyase | 7-methyl-3-hydroxy-octanoyl-ACP → 7-methyl-trans-oct-2-enoyl-ACP + Water | cytoplasm | 4.2.1.59 | 537972.5.peg.294 | -
7-methyl-trans-oct-2-enoyl-ACPNAD+ oxidoreductase (A-specific) | 7-methyl-trans-oct-2-enoyl-ACP + proton + Nicotinamide adenine dinucleotide - reduced → 7-methyl-octanoyl-ACP + Nicotinamide adenine dinucleotide | cytoplasm | 1.3.1.9 | 537972.5.peg.867 | -
7-methyl-octanoyl-ACPmalonyl-[acyl-carrier-protein] C-acyltransferase (decarboxylating) | 7-methyl-octanoyl-ACP + proton + Malonyl-[acyl-carrier protein] → 9-methyl-3-oxo-decanoyl-ACP + acyl carrier protein + Carbon dioxide | cytoplasm | 2.3.1.41 | 537972.5.peg.607 and 537972.5.peg.940 | -
9-methyl-3-oxo-decanoyl-ACPNADP+ oxidoreductase | 9-methyl-3-oxo-decanoyl-ACP + proton + Nicotinamide adenine dinucleotide phosphate - reduced ⇌ 9-methyl-3-hydroxy-decanoyl-ACP + Nicotinamide adenine dinucleotide phosphate | cytoplasm | 1.1.1.100 | 537972.5.peg.1354 or 537972.5.peg.942 | -
9-methyl-3-hydroxy-decanoyl-ACP hydro-lyase | 9-methyl-3-hydroxy-decanoyl-ACP → 9-methyl-trans-dec-2-enoyl-ACP + Water | cytoplasm | 4.2.1.59 | 537972.5.peg.294 | -
9-methyl-trans-dec-2-enoyl-ACPNAD+ oxidoreductase (A-specific) | 9-methyl-trans-dec-2-enoyl-ACP + proton + Nicotinamide adenine dinucleotide - reduced → 9-methyl-decanoyl-ACP + Nicotinamide adenine dinucleotide | cytoplasm | 1.3.1.9 | 537972.5.peg.867 | -
9-methyl-decanoyl-ACPmalonyl-[acyl-carrier-protein] C-acyltransferase (decarboxylating) | 9-methyl-decanoyl-ACP + proton + Malonyl-[acyl-carrier protein] → 11-methyl-3-oxo-dodecanoyl-ACP + acyl carrier protein + Carbon dioxide | cytoplasm | 2.3.1.41 | 537972.5.peg.607 and 537972.5.peg.940 | -
11-methyl-3-oxo-dodecanoyl-ACPNADP+ oxidoreductase | 11-methyl-3-oxo-dodecanoyl-ACP + proton + Nicotinamide adenine dinucleotide phosphate - reduced ⇌ 11-methyl-3-hydroxy-dodecanoyl-ACP + Nicotinamide adenine dinucleotide phosphate | cytoplasm | 1.1.1.100 | 537972.5.peg.1354 or 537972.5.peg.942 | -
11-methyl-3-hydroxy-dodecanoyl-ACP hydro-lyase | 11-methyl-3-hydroxy-dodecanoyl-ACP → 11-methyl-trans-dodec-2-enoyl-ACP + Water | cytoplasm | 4.2.1.59 | 537972.5.peg.294 | -
11-methyl-trans-dodec-2-enoyl-ACPNAD+ oxidoreductase (A-specific) | 11-methyl-trans-dodec-2-enoyl-ACP + proton + Nicotinamide adenine dinucleotide - reduced → 11-methyl-dodecanoyl-ACP + Nicotinamide adenine dinucleotide | cytoplasm | 1.3.1.9 | 537972.5.peg.867 | -
11-methyl-dodecanoyl-ACPmalonyl-[acyl-carrier-protein] C-acyltransferase (decarboxylating) | 11-methyl-dodecanoyl-ACP + proton + Malonyl-[acyl-carrier protein] → 13-methyl-3-oxo-tetra-decanoyl-ACP + acyl carrier protein + Carbon dioxide | cytoplasm | 2.3.1.41 | 537972.5.peg.607 and 537972.5.peg.940 | -
13-methyl-3-oxo-tetra-decanoyl-ACPNADP+ oxidoreductase | 13-methyl-3-oxo-tetra-decanoyl-ACP + proton + Nicotinamide adenine dinucleotide phosphate - reduced ⇌ 13-methyl-3-hydroxy-tetra-decanoyl-ACP + Nicotinamide adenine dinucleotide phosphate | cytoplasm | 1.1.1.100 | 537972.5.peg.1354 or 537972.5.peg.942 | -
13-methyl-3-hydroxy-tetra-decanoyl-ACP hydro-lyase | 13-methyl-3-hydroxy-tetra-decanoyl-ACP → 13-methyl-trans-tetra-dec-2-enoyl-ACP + Water | cytoplasm | 4.2.1.59 | 537972.5.peg.294 | -
13-methyl-trans-tetra-dec-2-enoyl-ACPNAD+ oxidoreductase (A-specific) | 13-methyl-trans-tetra-dec-2-enoyl-ACP + proton + Nicotinamide adenine dinucleotide - reduced → 13-methyl-tetra-decanoyl-ACP + Nicotinamide adenine dinucleotide | cytoplasm | 1.3.1.9 | 537972.5.peg.867 | -
13-methyl-tetra-decanoyl-ACPmalonyl-[acyl-carrier-protein] C-acyltransferase (decarboxylating) | 13-methyl-tetra-decanoyl-ACP + proton + Malonyl-[acyl-carrier protein] → 15-methyl-3-oxo-hexa-decanoyl-ACP + acyl carrier protein + Carbon dioxide | cytoplasm | 2.3.1.41 | 537972.5.peg.607 and 537972.5.peg.940 | -
15-methyl-3-oxo-hexa-decanoyl-ACPNADP+ oxidoreductase | 15-methyl-3-oxo-hexa-decanoyl-ACP + proton + Nicotinamide adenine dinucleotide phosphate - reduced ⇌ 15-methyl-3-hydroxy-hexa-decanoyl-ACP + Nicotinamide adenine dinucleotide phosphate | cytoplasm | 1.1.1.100 | 537972.5.peg.1354 or 537972.5.peg.942 | -
15-methyl-3-hydroxy-hexa-decanoyl-ACP hydro-lyase | 15-methyl-3-hydroxy-hexa-decanoyl-ACP → 15-methyl-trans-hexa-dec-2-enoyl-ACP + Water | cytoplasm | 4.2.1.59 | 537972.5.peg.294 | -
15-methyl-trans-hexa-dec-2-enoyl-ACPNAD+ oxidoreductase (A-specific) | 15-methyl-trans-hexa-dec-2-enoyl-ACP + proton + Nicotinamide adenine dinucleotide - reduced → 15-methyl-hexa-decanoyl-ACP + Nicotinamide adenine dinucleotide | cytoplasm | 1.3.1.9 | 537972.5.peg.867 | -
4-methyl-3-oxo-hexanoyl-ACPmalonyl-[acyl-carrier-protein] C-acyltransferase (decarboxylating) | 2-methylbutanoyl-ACP,2-methylbutyryl-ACP + proton + Malonyl-[acyl-carrier protein] → 4-methyl-3-oxo-hexanoyl-ACP + acyl carrier protein + Carbon dioxide | cytoplasm | 2.3.1.41 | 537972.5.peg.607 and 537972.5.peg.940 | -
4-methyl-3-oxo-hexanoyl-ACPNADP+ oxidoreductase | 4-methyl-3-oxo-hexanoyl-ACP + proton + Nicotinamide adenine dinucleotide phosphate - reduced ⇌ 4-methyl-3-hydroxy-hexanoyl-ACP + Nicotinamide adenine dinucleotide phosphate | cytoplasm | 1.1.1.100 | 537972.5.peg.1354 or 537972.5.peg.942 | -
4-methyl-3-hydroxy-hexanoyl-ACP hydro-lyase | 4-methyl-3-hydroxy-hexanoyl-ACP → 4-methyl-trans-hex-2-enoyl-ACP + Water | cytoplasm | 4.2.1.59 | 537972.5.peg.294 | -
4-methyl-trans-hex-2-enoyl-ACPNAD+ oxidoreductase (A-specific) | 4-methyl-trans-hex-2-enoyl-ACP + proton + Nicotinamide adenine dinucleotide - reduced → 4-methyl-hexanoyl-ACP + Nicotinamide adenine dinucleotide | cytoplasm | 1.3.1.9 | 537972.5.peg.867 | -
4-methyl-hexanoyl-ACPmalonyl-[acyl-carrier-protein] C-acyltransferase (decarboxylating) | 4-methyl-hexanoyl-ACP + proton + Malonyl-[acyl-carrier protein] → 6-methyl-3-oxo-octanoyl-ACP + acyl carrier protein + Carbon dioxide | cytoplasm | 2.3.1.41 | 537972.5.peg.607 and 537972.5.peg.940 | -
6-methyl-3-oxo-octanoyl-ACPNADP+ oxidoreductase | 6-methyl-3-oxo-octanoyl-ACP + proton + Nicotinamide adenine dinucleotide phosphate - reduced ⇌ 6-methyl-3-hydroxy-octanoyl-ACP + Nicotinamide adenine dinucleotide phosphate | cytoplasm | 1.1.1.100 | 537972.5.peg.1354 or 537972.5.peg.942 | -
6-methyl-3-hydroxy-octanoyl-ACP hydro-lyase | 6-methyl-3-hydroxy-octanoyl-ACP → 6-methyl-trans-oct-2-enoyl-ACP + Water | cytoplasm | 4.2.1.59 | 537972.5.peg.294 | -
6-methyl-trans-oct-2-enoyl-ACPNAD+ oxidoreductase (A-specific) | 6-methyl-trans-oct-2-enoyl-ACP + proton + Nicotinamide adenine dinucleotide - reduced → 6-methyl-octanoyl-ACP + Nicotinamide adenine dinucleotide | cytoplasm | 1.3.1.9 | 537972.5.peg.867 | -
6-methyl-octanoyl-ACPmalonyl-[acyl-carrier-protein] C-acyltransferase (decarboxylating) | 6-methyl-octanoyl-ACP + proton + Malonyl-[acyl-carrier protein] → 8-methyl-3-oxo-decanoyl-ACP + acyl carrier protein + Carbon dioxide | cytoplasm | 2.3.1.41 | 537972.5.peg.607 and 537972.5.peg.940 | -
8-methyl-3-oxo-decanoyl-ACPNADP+ oxidoreductase | 8-methyl-3-oxo-decanoyl-ACP + proton + Nicotinamide adenine dinucleotide phosphate - reduced ⇌ 8-methyl-3-hydroxy-decanoyl-ACP + Nicotinamide adenine dinucleotide phosphate | cytoplasm | 1.1.1.100 | 537972.5.peg.1354 or 537972.5.peg.942 | -
8-methyl-3-hydroxy-decanoyl-ACP hydro-lyase | 8-methyl-3-hydroxy-decanoyl-ACP → 8-methyl-trans-dec-2-enoyl-ACP + Water | cytoplasm | 4.2.1.59 | 537972.5.peg.294 | -
8-methyl-trans-dec-2-enoyl-ACPNAD+ oxidoreductase (A-specific) | 8-methyl-trans-dec-2-enoyl-ACP + proton + Nicotinamide adenine dinucleotide - reduced → 8-methyl-decanoyl-ACP + Nicotinamide adenine dinucleotide | cytoplasm | 1.3.1.9 | 537972.5.peg.867 | -
8-methyl-decanoyl-ACPmalonyl-[acyl-carrier-protein] C-acyltransferase (decarboxylating) | 8-methyl-decanoyl-ACP + proton + Malonyl-[acyl-carrier protein] → 10-methyl-3-oxo-dodecanoyl-ACP + acyl carrier protein + Carbon dioxide | cytoplasm | 2.3.1.41 | 537972.5.peg.607 and 537972.5.peg.940 | -
10-methyl-3-oxo-dodecanoyl-ACPNADP+ oxidoreductase | 10-methyl-3-oxo-dodecanoyl-ACP + proton + Nicotinamide adenine dinucleotide phosphate - reduced ⇌ 10-methyl-3-hydroxy-dodecanoyl-ACP + Nicotinamide adenine dinucleotide phosphate | cytoplasm | 1.1.1.100 | 537972.5.peg.1354 or 537972.5.peg.942 | -
10-methyl-3-hydroxy-dodecanoyl-ACP hydro-lyase | 10-methyl-3-hydroxy-dodecanoyl-ACP → 10-methyl-trans-dodec-2-enoyl-ACP + Water | cytoplasm | 4.2.1.59 | 537972.5.peg.294 | -
10-methyl-trans-dodec-2-enoyl-ACPNAD+ oxidoreductase (A-specific) | 10-methyl-trans-dodec-2-enoyl-ACP + proton + Nicotinamide adenine dinucleotide - reduced → 10-methyl-dodecanoyl-ACP + Nicotinamide adenine dinucleotide | cytoplasm | 1.3.1.9 | 537972.5.peg.867 | -
10-methyl-dodecanoyl-ACPmalonyl-[acyl-carrier-protein] C-acyltransferase (decarboxylating) | 10-methyl-dodecanoyl-ACP + proton + Malonyl-[acyl-carrier protein] → 12-methyl-3-oxo-tetra-decanoyl-ACP + acyl carrier protein + Carbon dioxide | cytoplasm | 2.3.1.41 | 537972.5.peg.607 and 537972.5.peg.940 | -
12-methyl-3-oxo-tetra-decanoyl-ACPNADP+ oxidoreductase | 12-methyl-3-oxo-tetra-decanoyl-ACP + proton + Nicotinamide adenine dinucleotide phosphate - reduced ⇌ 12-methyl-3-hydroxy-tetra-decanoyl-ACP + Nicotinamide adenine dinucleotide phosphate | cytoplasm | 1.1.1.100 | 537972.5.peg.1354 or 537972.5.peg.942 | -
12-methyl-3-hydroxy-tetra-decanoyl-ACP hydro-lyase | 12-methyl-3-hydroxy-tetra-decanoyl-ACP → 12-methyl-trans-tetra-dec-2-enoyl-ACP + Water | cytoplasm | 4.2.1.59 | 537972.5.peg.294 | -
12-methyl-trans-tetra-dec-2-enoyl-ACPNAD+ oxidoreductase (A-specific) | 12-methyl-trans-tetra-dec-2-enoyl-ACP + proton + Nicotinamide adenine dinucleotide - reduced → 12-methyl-tetra-decanoyl-ACP + Nicotinamide adenine dinucleotide | cytoplasm | 1.3.1.9 | 537972.5.peg.867 | -
12-methyl-tetra-decanoyl-ACPmalonyl-[acyl-carrier-protein] C-acyltransferase (decarboxylating) | 12-methyl-tetra-decanoyl-ACP + proton + Malonyl-[acyl-carrier protein] → 14-methyl-3-oxo-hexa-decanoyl-ACP + acyl carrier protein + Carbon dioxide | cytoplasm | 2.3.1.41 | 537972.5.peg.607 and 537972.5.peg.940 | -
14-methyl-3-oxo-hexa-decanoyl-ACPNADP+ oxidoreductase | 14-methyl-3-oxo-hexa-decanoyl-ACP + proton + Nicotinamide adenine dinucleotide phosphate - reduced ⇌ 14-methyl-3-hydroxy-hexa-decanoyl-ACP + Nicotinamide adenine dinucleotide phosphate | cytoplasm | 1.1.1.100 | 537972.5.peg.1354 or 537972.5.peg.942 | -
14-methyl-3-hydroxy-hexa-decanoyl-ACP hydro-lyase | 14-methyl-3-hydroxy-hexa-decanoyl-ACP → 14-methyl-trans-hexa-dec-2-enoyl-ACP + Water | cytoplasm | 4.2.1.59 | 537972.5.peg.294 | -
14-methyl-trans-hexa-dec-2-enoyl-ACPNAD+ oxidoreductase (A-specific) | 14-methyl-trans-hexa-dec-2-enoyl-ACP + proton + Nicotinamide adenine dinucleotide - reduced → 14-methyl-hexa-decanoyl-ACP + Nicotinamide adenine dinucleotide | cytoplasm | 1.3.1.9 | 537972.5.peg.867 | -
acyl-CoA dehydrogenase (octanoyl-CoA), reversed | proton + Nicotinamide adenine dinucleotide - reduced + trans-Oct-2-enoyl-CoA → Nicotinamide adenine dinucleotide + Octanoyl-CoA (n-C8:0CoA) | cytoplasm | 1.3.8.7, 1.3.8.8 | 537972.5.peg.1926 | -
acyl-CoA dehydrogenase (decanoyl-CoA), reversed | trans-Dec-2-enoyl-CoA + proton + Nicotinamide adenine dinucleotide - reduced → Decanoyl-CoA (n-C10:0CoA) + Nicotinamide adenine dinucleotide | cytoplasm | 1.3.8.7, 1.3.8.8 | 537972.5.peg.1926 | -
acyl-CoA dehydrogenase (dodecanoyl-CoA), reversed | trans-Dodec-2-enoyl-CoA + proton + Nicotinamide adenine dinucleotide - reduced → Dodecanoyl-CoA (n-C12:0CoA) + Nicotinamide adenine dinucleotide | cytoplasm | 1.3.8.7, 1.3.8.8 | 537972.5.peg.1926 | -
acyl-CoA dehydrogenase (tetradecanoyl-CoA), reversed | proton + Nicotinamide adenine dinucleotide - reduced + trans-Tetradec-2-enoyl-CoA → Nicotinamide adenine dinucleotide + Tetradecanoyl-CoA (n-C14:0CoA) | cytoplasm | 1.3.8.7, 1.3.8.8 | 537972.5.peg.1926 | -
acyl-CoA dehydrogenase (hexadecanoyl-CoA), irreversible | proton + trans-Hexadec-2-enoyl-CoA + Nicotinamide adenine dinucleotide - reduced → Nicotinamide adenine dinucleotide + Palmitoyl-CoA (n-C16:0CoA) | cytoplasm | 1.3.8.7, 1.3.8.8 | 537972.5.peg.1926 | -
beta-ketoacyl-ACP synthase | Acetyl-ACP + proton + Malonyl-[acyl-carrier protein] → acyl carrier protein + Acetoacetyl-ACP + Carbon dioxide | cytoplasm | 2.3.1.41 | 537972.5.peg.607 and 537972.5.peg.940 | -
3-oxoacyl-[acyl-carrier-protein] reductase (n-C4:0) | Acetoacetyl-ACP + proton + Nicotinamide adenine dinucleotide phosphate - reduced ⇌ (3R)-3-Hydroxyacyl-[acyl-carrier protein] + Nicotinamide adenine dinucleotide phosphate | cytoplasm | 1.1.1.100 | 537972.5.peg.1354 or 537972.5.peg.942 | -
3-hydroxyacyl-[acyl-carrier-protein] dehydratase (n-C4:0) | (3R)-3-Hydroxyacyl-[acyl-carrier protein] → But-2-enoyl-[acyl-carrier protein] + Water | cytoplasm | 4.2.1.59 | 537972.5.peg.294 | -
enoyl-[acyl-carrier-protein] reductase (NADH) (n-C4:0) | But-2-enoyl-[acyl-carrier protein] + proton + Nicotinamide adenine dinucleotide - reduced → Butyryl-ACP (n-C4:0ACP) + Nicotinamide adenine dinucleotide | cytoplasm | 1.3.1.9 | 537972.5.peg.867 | -
3-oxoacyl-[acyl-carrier-protein] synthase (n-C6:0) | Butyryl-ACP (n-C4:0ACP) + proton + Malonyl-[acyl-carrier protein] → 3-Oxohexanoyl-[acyl-carrier protein] + acyl carrier protein + Carbon dioxide | cytoplasm | 2.3.1.41 | 537972.5.peg.607 and 537972.5.peg.940 | -
3-oxoacyl-[acyl-carrier-protein] reductase (n-C6:0) | 3-Oxohexanoyl-[acyl-carrier protein] + proton + Nicotinamide adenine dinucleotide phosphate - reduced ⇌ (R)-3-Hydroxyhexanoyl-[acyl-carrier protein] + Nicotinamide adenine dinucleotide phosphate | cytoplasm | 1.1.1.100 | 537972.5.peg.1354 or 537972.5.peg.942 | -
3-hydroxyacyl-[acyl-carrier-protein] dehydratase (n-C6:0) | (R)-3-Hydroxyhexanoyl-[acyl-carrier protein] → Water + trans-Hex-2-enoyl-[acyl-carrier protein] | cytoplasm | 4.2.1.59 | 537972.5.peg.294 | -
enoyl-[acyl-carrier-protein] reductase (NADH) (n-C6:0) | proton + Nicotinamide adenine dinucleotide - reduced + trans-Hex-2-enoyl-[acyl-carrier protein] → Hexanoyl-ACP (n-C6:0ACP) + Nicotinamide adenine dinucleotide | cytoplasm | 1.3.1.9 | 537972.5.peg.867 | -
3-oxoacyl-[acyl-carrier-protein] synthase (n-C8:0) | proton + Hexanoyl-ACP (n-C6:0ACP) + Malonyl-[acyl-carrier protein] → 3-Oxooctanoyl-[acyl-carrier protein] + acyl carrier protein + Carbon dioxide | cytoplasm | 2.3.1.41 | 537972.5.peg.607 and 537972.5.peg.940 | -
3-oxoacyl-[acyl-carrier-protein] reductase (n-C8:0) | 3-Oxooctanoyl-[acyl-carrier protein] + proton + Nicotinamide adenine dinucleotide phosphate - reduced ⇌ (R)-3-Hydroxyoctanoyl-[acyl-carrier protein] + Nicotinamide adenine dinucleotide phosphate | cytoplasm | 1.1.1.100 | 537972.5.peg.1354 or 537972.5.peg.942 | -
3-hydroxyacyl-[acyl-carrier-protein] dehydratase (n-C8:0) | (R)-3-Hydroxyoctanoyl-[acyl-carrier protein] → Water + trans-Oct-2-enoyl-[acyl-carrier protein] | cytoplasm | 4.2.1.59 | 537972.5.peg.294 | -
enoyl-[acyl-carrier-protein] reductase (NADH) (n-C8:0) | proton + Nicotinamide adenine dinucleotide - reduced + trans-Oct-2-enoyl-[acyl-carrier protein] → Nicotinamide adenine dinucleotide + Octanoyl-ACP (n-C8:0ACP) | cytoplasm | 1.3.1.9 | 537972.5.peg.867 | -
3-oxoacyl-[acyl-carrier-protein] synthase (n-C10:0) | proton + Malonyl-[acyl-carrier protein] + Octanoyl-ACP (n-C8:0ACP) → 3-Oxodecanoyl-[acyl-carrier protein] + acyl carrier protein + Carbon dioxide | cytoplasm | 2.3.1.41 | 537972.5.peg.607 and 537972.5.peg.940 | -
3-oxoacyl-[acyl-carrier-protein] reductase (n-C10:0) | 3-Oxodecanoyl-[acyl-carrier protein] + proton + Nicotinamide adenine dinucleotide phosphate - reduced ⇌ (R)-3-Hydroxydecanoyl-[acyl-carrier protein] + Nicotinamide adenine dinucleotide phosphate | cytoplasm | 1.1.1.100 | 537972.5.peg.1354 or 537972.5.peg.942 | -
3-hydroxyacyl-[acyl-carrier-protein] dehydratase (n-C10:0) | (R)-3-Hydroxydecanoyl-[acyl-carrier protein] → Water + trans-Dec-2-enoyl-[acyl-carrier protein] | cytoplasm | 4.2.1.59 | 537972.5.peg.294 | -
enoyl-[acyl-carrier-protein] reductase (NADH) (n-C10:0) | proton + Nicotinamide adenine dinucleotide - reduced + trans-Dec-2-enoyl-[acyl-carrier protein] → Decanoyl-ACP (n-C10:0ACP) + Nicotinamide adenine dinucleotide | cytoplasm | 1.3.1.9 | 537972.5.peg.867 | -
3-oxoacyl-[acyl-carrier-protein] synthase (n-C12:0) | Decanoyl-ACP (n-C10:0ACP) + proton + Malonyl-[acyl-carrier protein] → 3-Oxododecanoyl-[acyl-carrier protein] + acyl carrier protein + Carbon dioxide | cytoplasm | 2.3.1.41 | 537972.5.peg.607 and 537972.5.peg.940 | -
3-oxoacyl-[acyl-carrier-protein] reductase (n-C12:0) | 3-Oxododecanoyl-[acyl-carrier protein] + proton + Nicotinamide adenine dinucleotide phosphate - reduced ⇌ (R)-3-Hydroxydodecanoyl-[acyl-carrier protein] + Nicotinamide adenine dinucleotide phosphate | cytoplasm | 1.1.1.100 | 537972.5.peg.1354 or 537972.5.peg.942 | -
3-hydroxyacyl-[acyl-carrier-protein] dehydratase (n-C12:0) | (R)-3-Hydroxydodecanoyl-[acyl-carrier protein] → Water + trans-Dodec-2-enoyl-[acyl-carrier protein] | cytoplasm | 4.2.1.59 | 537972.5.peg.294 | -
enoyl-[acyl-carrier-protein] reductase (NADH) (n-C12:0) | proton + Nicotinamide adenine dinucleotide - reduced + trans-Dodec-2-enoyl-[acyl-carrier protein] → Dodecanoyl-ACP (n-C12:0ACP) + Nicotinamide adenine dinucleotide | cytoplasm | 1.3.1.9 | 537972.5.peg.867 | -
3-oxoacyl-[acyl-carrier-protein] synthase (n-C14:0) | Dodecanoyl-ACP (n-C12:0ACP) + proton + Malonyl-[acyl-carrier protein] → 3-Oxotetradecanoyl-[acyl-carrier protein] + acyl carrier protein + Carbon dioxide | cytoplasm | 2.3.1.41 | 537972.5.peg.607 and 537972.5.peg.940 | -
3-oxoacyl-[acyl-carrier-protein] reductase (n-C14:0) | 3-Oxotetradecanoyl-[acyl-carrier protein] + proton + Nicotinamide adenine dinucleotide phosphate - reduced ⇌ (R)-3-Hydroxytetradecanoyl-[acyl-carrier protein] + Nicotinamide adenine dinucleotide phosphate | cytoplasm | 1.1.1.100 | 537972.5.peg.1354 or 537972.5.peg.942 | -
3-hydroxyacyl-[acyl-carrier-protein] dehydratase (n-C14:0) | (R)-3-Hydroxytetradecanoyl-[acyl-carrier protein] → Water + trans-Tetradec-2-enoyl-[acyl-carrier protein] | cytoplasm | 4.2.1.59 | 537972.5.peg.294 | -
enoyl-[acyl-carrier-protein] reductase (NADH) (n-C14:0) | proton + Nicotinamide adenine dinucleotide - reduced + trans-Tetradec-2-enoyl-[acyl-carrier protein] → Myristoyl-ACP (n-C14:0ACP) + Nicotinamide adenine dinucleotide | cytoplasm | 1.3.1.9 | 537972.5.peg.867 | -
3-oxoacyl-[acyl-carrier-protein] synthase (n-C16:0) | proton + Malonyl-[acyl-carrier protein] + Myristoyl-ACP (n-C14:0ACP) → 3-Oxohexadecanoyl-[acyl-carrier protein] + acyl carrier protein + Carbon dioxide | cytoplasm | 2.3.1.41 | 537972.5.peg.607 and 537972.5.peg.940 | -
3-oxoacyl-[acyl-carrier-protein] reductase (n-C16:0) | 3-Oxohexadecanoyl-[acyl-carrier protein] + proton + Nicotinamide adenine dinucleotide phosphate - reduced ⇌ R-3-hydroxypalmitoyl-[acyl-carrier protein] + Nicotinamide adenine dinucleotide phosphate | cytoplasm | 1.1.1.100 | 537972.5.peg.1354 or 537972.5.peg.942 | -
3-hydroxyacyl-[acyl-carrier-protein] dehydratase (n-C16:0) | R-3-hydroxypalmitoyl-[acyl-carrier protein] → Water + trans-Hexadec-2-enoyl-[acyl-carrier protein] | cytoplasm | 4.2.1.59 | 537972.5.peg.294 | -
enoyl-[acyl-carrier-protein] reductase (NADH) (n-C16:0) | proton + Nicotinamide adenine dinucleotide - reduced + trans-Hexadec-2-enoyl-[acyl-carrier protein] → Nicotinamide adenine dinucleotide + Palmitoyl-ACP (n-C16:0ACP) | cytoplasm | 1.3.1.9 | 537972.5.peg.867 | -
3-oxoacyl-[acyl-carrier-protein] synthase (n-C18:0) | proton + Malonyl-[acyl-carrier protein] + Palmitoyl-ACP (n-C16:0ACP) → 3-Oxooctadecanoyl-[acyl-carrier protein] + acyl carrier protein + Carbon dioxide | cytoplasm | 2.3.1.41 | 537972.5.peg.607 and 537972.5.peg.940 | -
3-oxoacyl-[acyl-carrier-protein] reductase (n-C18:0) | 3-Oxooctadecanoyl-[acyl-carrier protein] + proton + Nicotinamide adenine dinucleotide phosphate - reduced ⇌ (R)-3-Hydroxyoctadecanoyl-[acyl-carrier protein] + Nicotinamide adenine dinucleotide phosphate | cytoplasm | 1.1.1.100 | 537972.5.peg.1354 or 537972.5.peg.942 | -
3-hydroxyacyl-[acyl-carrier-protein] dehydratase (n-C18:0) | (R)-3-Hydroxyoctadecanoyl-[acyl-carrier protein] → Water + trans-octadec-2-enoyl-[acyl-carrier protein] | cytoplasm | 4.2.1.59 | 537972.5.peg.294 | -
enoyl-[acyl-carrier-protein] reductase (NADH) (n-C18:0) | proton + Nicotinamide adenine dinucleotide - reduced + trans-octadec-2-enoyl-[acyl-carrier protein] → Nicotinamide adenine dinucleotide + Octadecanoyl-ACP (n-C18:0ACP) | cytoplasm | 1.3.1.9 | 537972.5.peg.867 | -

Subsystem: Fatty acid synthesis